# Nicotinate and nicotinamide metabolism - Xanthomonas phaseoli
KEGG pathway xph00760
Organism: Xanthomonas phaseoli (Prokaryotes > Bacteria > other Gammaproteobacteria > Xanthomonas)
Projected from a reference pathway through KEGG orthologs, so not all of it need apply to this organism.
Class: Metabolism > Metabolism of cofactors and vitamins

[NAD biosynthesis, aspartate => quinolinate => NAD (module M00115, partly present)]
(1) L-Aspartate => Iminoaspartate. Reaction R00481 or R07410 or R07407. No gene is listed for this step.
(2) Iminoaspartate => Quinolinate. Reaction R04292. No gene is listed for this step.
(3) Quinolinate => Nicotinate D-ribonucleotide. Nicotinate D-ribonucleotide + Diphosphate + CO2 <=> Quinolinate + 5-Phospho-alpha-D-ribose 1-diphosphate (R03348, EC 2.4.2.19). Catalysed by nicotinate-nucleotide pyrophosphorylase (carboxylating): nadC (XppCFBP6546_22500).
(4) Nicotinate D-ribonucleotide <=> Deamino-NAD+. ATP + Nicotinate D-ribonucleotide <=> Diphosphate + Deamino-NAD+ (R03005, EC 2.7.7.1, 2.7.7.18). Catalysed by nicotinate-nucleotide adenylyltransferase: nadD (XppCFBP6546_21985); bifunctional NMN adenylyltransferase/nudix hydrolase: XppCFBP6546P_08210 (XppCFBP6546_08210).
(5) Deamino-NAD+ => NAD+. ATP + Deamino-NAD+ + L-Glutamine + H2O <=> AMP + Diphosphate + NAD+ + L-Glutamate (R00257, EC 6.3.5.1). Catalysed by NAD+ synthase (glutamine-hydrolysing): XppCFBP6546P_17940 (XppCFBP6546_17940).

[Further reactions]
Succinate semialdehyde => Succinate. Succinate semialdehyde + NAD+ + H2O <=> Succinate + NADH + H+ (R00713, EC 1.2.1.16). Catalysed by succinate-semialdehyde dehydrogenase / glutarate-semialdehyde dehydrogenase: XppCFBP6546P_00770 (XppCFBP6546_00770).
Succinate semialdehyde => Succinate. Succinate semialdehyde + NADP+ + H2O <=> Succinate + NADPH + H+ (R00714, EC 1.2.1.16, 1.2.1.79). Catalysed by succinate-semialdehyde dehydrogenase / glutarate-semialdehyde dehydrogenase: XppCFBP6546P_00770.
Nicotinate D-ribonucleotide => Nicotinate D-ribonucleoside. Nicotinate D-ribonucleotide + H2O <=> Nicotinate D-ribonucleoside + Orthophosphate (R03346, EC 3.1.3.5). Catalysed by 5'-nucleotidase: XppCFBP6546P_18260 (XppCFBP6546_18260); 5'/3'-nucleotidase: surE (XppCFBP6546_18910).
Deamino-NAD+ => Nicotinate D-ribonucleotide. Deamino-NAD+ + H2O <=> AMP + Nicotinate D-ribonucleotide (R03004, EC 3.6.1.22, 3.6.1.9). Catalysed by NAD+ diphosphatase: nudC (XppCFBP6546_09245); nucleoside triphosphate diphosphatase: mazG (XppCFBP6546_20440).
NAD+ => Nicotinamide D-ribonucleotide. NAD+ + H2O <=> AMP + Nicotinamide D-ribonucleotide (R00103, EC 3.6.1.22, 3.6.1.9). Catalysed by NAD+ diphosphatase: nudC; nucleoside triphosphate diphosphatase: mazG.
Nicotinamide D-ribonucleotide <=> NAD+. ATP + Nicotinamide D-ribonucleotide <=> Diphosphate + NAD+ (R00137, EC 2.7.7.1, 2.7.7.18). Catalysed by nicotinate-nucleotide adenylyltransferase: nadD; bifunctional NMN adenylyltransferase/nudix hydrolase: XppCFBP6546P_08210.
NAD+ => NADP+. ATP + NAD+ <=> ADP + NADP+ (R00104, EC 2.7.1.23). Catalysed by NAD+ kinase: XppCFBP6546P_18255 (XppCFBP6546_18255).
NAD+ <=> NADP+. NADPH + NAD+ + H+ <=> NADP+ + NADH + H+ (R13176, EC 7.1.1.1). Catalysed by proton-translocating NAD(P)+ transhydrogenase subunit alpha: XppCFBP6546P_06895 (XppCFBP6546_06895).
Nicotinamide D-ribonucleotide <=> Nicotinamide. Nicotinamide D-ribonucleotide + Diphosphate <=> Nicotinamide + 5-Phospho-alpha-D-ribose 1-diphosphate (R01271, EC 2.4.2.12). Catalysed by nicotinamide phosphoribosyltransferase: XppCFBP6546P_08205 (XppCFBP6546_08205).
Nicotinamide D-ribonucleotide => Nicotinate D-ribonucleotide. Nicotinamide D-ribonucleotide + H2O <=> Nicotinate D-ribonucleotide + Ammonia (R02322, EC 3.5.1.42). Catalysed by nicotinamide-nucleotide amidase: XppCFBP6546P_18970 (XppCFBP6546_18970).
Nicotinamide D-ribonucleotide => Nicotinamide-beta-riboside. Nicotinamide D-ribonucleotide + H2O <=> Nicotinamide-beta-riboside + Orthophosphate (R02323, EC 3.1.3.5). Catalysed by 5'-nucleotidase: XppCFBP6546P_18260; 5'/3'-nucleotidase: surE.

[Compounds on the reference map, across all species]
NAD+; NADP+; Pyruvate; Succinate; L-Aspartate; Glycerone phosphate; Fumarate; Nicotinamide; Propanoate; Succinate semialdehyde; Nicotinate; 4-Aminobutanoate; Nicotinamide D-ribonucleotide; Nicotine; Deamino-NAD+; 2,3-Dimethylmaleate; 6-Hydroxynicotinate; (S)-6-Hydroxynicotine; 2,5-Dihydroxypyridine; Nicotinate D-ribonucleotide; 6-Hydroxypseudooxynicotine; Maleic acid; Maleamate; Methylitaconate; 1-Methylnicotinamide; 2-Methyleneglutarate; (R)-6-Hydroxynicotine; 2,6-Dihydroxypyridine; Nicotinamide-beta-riboside; 2,3,6-Trihydroxypyridine; (2R,3S)-2,3-Dimethylmalate; Quinolinate; 6-Oxo-1,4,5,6-tetrahydronicotinate; Nicotinurate; Iminoaspartate; Nicotinate D-ribonucleoside; N1-Methyl-2-pyridone-5-carboxamide; N1-Methyl-4-pyridone-5-carboxamide; 1-Methylpyrrolinium; 2,6-Dihydroxynicotinate; 2,6-Dihydroxypseudooxynicotine; 4-Methylaminobutyrate; 2,6-Dihydroxy-N-methylmyosmine; Blue pigment; 2-Formylglutarate; (R)-Nicotine; (S)-2-(Hydroxymethyl)glutarate; N-Formylmaleamic acid; 4-Oxo-1-(3-pyridyl)-1-butanone; 3-Succinoylpyridine; 6-Hydroxy-3-succinoylpyridine; Pseudooxynicotine; 3,3'-Bipyridine-2,2',5,5',6,6'-hexol; 5-(N-Methyl-4,5-dihydro-1H-pyrrol-2-yl)pyridin-2-ol; N-Methylmyosmine

[Related pathways]
Citrate cycle (TCA cycle); Alanine, aspartate and glutamate metabolism; Tryptophan metabolism; Pyruvate metabolism; C5-Branched dibasic acid metabolism
